diphthamide biosynthesis II (eukaryotes) in Pleurocladia lacustris
Subsystem of phaeogem Pleurocladia lacustris, a genome-scale metabolic model of Pleurocladia lacustris. It holds 4 reactions and 23 genes.

1. RXN-11371
   S-adenosyl-L-methionine + an L-histidine-[translation elongation factor 2] => a 2-[(3S)-3-amino-3-carboxypropyl]-L-histidine-[translation elongation factor 2] + S-methyl-5'-thioadenosine + H+  (cytosol)
   Genes: (P_lacustris_contig1553_3658_1) or (P_lacustris_contig102_280_1) or (P_lacustris_contig531_11736_1) or (P_lacustris_contig1033_366_1 and P_lacustris_contig1839_5014_1 and P_lacustris_contig1492_3320_1 and P_lacustris_contig1905_5290_1 and P_lacustris_contig1545_3617_1 and P_lacustris_contig1469_3198_1 and P_lacustris_contig1689_4351_1 and P_lacustris_contig2267_6751_1 and P_lacustris_contig139_2714_1 and P_lacustris_contig467_10896_1 and P_lacustris_contig2345_7024_1 and P_lacustris_contig1_62_1 and P_lacustris_contig2036_5907_1) or (P_lacustris_contig1336_2377_1) or (P_lacustris_contig63_12855_1)

2. RXN-15775
   4 S-adenosyl-L-methionine + a 2-[(3S)-3-amino-3-carboxypropyl]-L-histidine-[translation elongation factor 2] => a diphthine methyl ester-[translation elongation factor 2] + 4 S-adenosyl-L-homocysteine + 3 H+  (cytosol)
   Genes: P_lacustris_contig351_9337_1

3. RXN-15776
   a diphthine methyl ester-[translation elongation factor 2] + H2O => a diphthine-[translation elongation factor 2] + methanol + H+  (cytosol)
   Genes: (P_lacustris_contig437_10485_1) or (P_lacustris_contig24_7189_1) or (P_lacustris_contig638_12940_1)

4. diphthamide synthase (DIPHTINE--AMMONIA-LIGASE-RXN)
   a diphthine-[translation elongation factor 2] + ammonium + ATP => diphosphate + H+ + a diphthamide-[translation elongation factor 2] + AMP  (cytosol)
   Genes: P_lacustris_contig471_10965_1